Sulfur metabolism - Sulfidibacter corallicola
KEGG pathway scor00920
Organism: Sulfidibacter corallicola (Prokaryotes > Bacteria > Acidobacteriota > Sulfidibacter)
Genes are placed on KEGG's reference pathway by orthology. The organism may not use every step.
Class: Metabolism > Energy metabolism

[Cysteine biosynthesis, serine => cysteine (module M00021, complete in this genome)]
1. L-Serine => O-Acetyl-L-serine. L-Serine + Acetyl-CoA <=> O-Acetyl-L-serine + CoA (R00586, EC 2.3.1.30). Catalysed by serine O-acetyltransferase: J3U87_22625.
2. O-Acetyl-L-serine + Hydrogen sulfide => L-Cysteine. O-Acetyl-L-serine + Hydrogen sulfide <=> L-Cysteine + Acetate (R00897, EC 2.5.1.47). Catalysed by cysteine synthase: cysK (J3U87_22440), J3U87_03825, J3U87_06260.

[Assimilatory sulfate reduction, sulfate => H2S (module M00176, partly present)]
1. Sulfate <=> Adenylyl sulfate. ATP + Sulfate <=> Diphosphate + Adenylyl sulfate (R00529, EC 2.7.7.4). Catalysed by bifunctional enzyme CysN/CysC: cysN (J3U87_31290), cysN (J3U87_13780); sulfate adenylyltransferase subunit 2: cysD (J3U87_31295), cysD (J3U87_13785).
2. Adenylyl sulfate => 3'-Phosphoadenylyl sulfate. ATP + Adenylyl sulfate <=> ADP + 3'-Phosphoadenylyl sulfate (R00509, EC 2.7.1.25). Catalysed by adenylylsulfate kinase: cysC (J3U87_31300), cysC (J3U87_23930); bifunctional enzyme CysN/CysC: cysN.
3. 3'-Phosphoadenylyl sulfate => Sulfite. Thioredoxin + 3'-Phosphoadenylyl sulfate <=> Thioredoxin disulfide + Sulfite + Adenosine 3',5'-bisphosphate (R02021, EC 1.8.4.8). Catalysed by phosphoadenosine phosphosulfate reductase: J3U87_13795.
4. Sulfite <=> Hydrogen sulfide. Hydrogen sulfide + 3 NADP+ + 3 H2O <=> Sulfite + 3 NADPH + 3 H+ (R00858, EC 1.8.1.2). Catalysed by sulfite reductase (NADPH) hemoprotein beta-component: J3U87_13775.

[Further reactions]
3'-Phosphoadenylyl sulfate => Adenylyl sulfate. 3'-Phosphoadenylyl sulfate + H2O <=> Adenylyl sulfate + Orthophosphate (R00508, EC 3.1.3.7). Catalysed by 3'(2'), 5'-bisphosphate nucleotidase: cysQ (J3U87_13820).
O-Succinyl-L-homoserine + Hydrogen sulfide => Succinate + L-Homocysteine. O-Succinyl-L-homoserine + Hydrogen sulfide <=> L-Homocysteine + Succinate (R01288, EC 2.5.1.48). Catalysed by cystathionine gamma-synthase: J3U87_28095, J3U87_28100.
L-Homocysteine => Hydrogen sulfide. L-Homocysteine + H2O <=> Hydrogen sulfide + Ammonia + 2-Oxobutanoate (R01283, EC 4.4.1.2). Catalysed by cystathionine gamma-lyase / homocysteine desulfhydrase: J3U87_06265.
Thiosulfate => Sulfite. Thiosulfate + Cyanide ion <=> Sulfite + Thiocyanate (R01931, EC 2.8.1.1). Catalysed by thiosulfate/3-mercaptopyruvate sulfurtransferase: J3U87_16465.
L-Homoserine => O-Succinyl-L-homoserine. Succinyl-CoA + L-Homoserine <=> CoA + O-Succinyl-L-homoserine (R01777, EC 2.3.1.46). Catalysed by homoserine O-acetyltransferase/O-succinyltransferase: metX (J3U87_06815).

[Other genes on the map]
tauA (J3U87_28290): taurine ABC transporter substrate-binding protein [K15551]
J3U87_28300: ABC transporter permease subunit [K15552]
J3U87_28295: ATP-binding cassette domain-containing protein [K10831; EC 7.6.2.7]

[Modules complete in this genome]
Cysteine biosynthesis, serine => cysteine (M00021)
